Organism: Arabidopsis thaliana
Source: MapMan bin assignment (MapMan store resource 532)

Genes assigned to this bin (8):
CYCP4;2 CYCP4;3 CYCP2;1 CYCP3;2 CYCP1;1 cycp3;1 AT3G05327 CYCP4;1

MapMan bin: Cell division > cell cycle organisation > cell cycle control > CYCLIN regulatory protein activities > regulatory protein (CYCP/CYCU)
Identifier: 13.2.1.1.7
Parent bin: Cell division > cell cycle organisation > cell cycle control > CYCLIN regulatory protein activities
